Coenzyme metabolism > iron-sulfur cluster assembly machinery > plastidial SUF system > transfer phase > scaffold protein (HCF101)
Brassica oleracea, MapMan bin assignment (PLAZA 5.0)

Identifier: 7.11.1.2.3
Parent bin: Coenzyme metabolism > iron-sulfur cluster assembly machinery > plastidial SUF system > transfer phase

Genes assigned to this bin (1):
- BolC7t46122H
